# Dimethyl Sulfoxide Electron Transfer (SMP0460771)

Organism: Escherichia coli (strain B / BL21-DE3)
Category: Metabolite Pathway / Metabolic
Propagated by homology from SMP0001906

## Compounds and other labels in the diagram
4Fe-4S; Carbon dioxide; Dimethylsulfide; Dimethyl sulfoxide; Electron; Formic acid; Guanine; Hydrogen Ion; Menaquinol 8; menaquinone-8; Molybdopterin; NAD; NADH; NAD  H+; Protein; Water

## Summary
The pathway can start in various spots. First step in this case starts with NADH interacting with a menaquinone oxidoreductase resulting in the release of a NADH and a hydrogen Ion, at the same time in the inner membrane a menaquinone interacts with 2 electrons and 2 hydrogen ions thus releasing a menaquinol. This allows for 4 hydrogen ions to be transferred from the cytosol to the periplasmic space. The menaquinol then interacts with a dimethyl sulfoxide reductase resulting in the release of 2 hydrogen ion and 2 electrons. At the same time dimethyl sulfoxide and 2 hydrogen ions interact with the enzyme resulting in the release of a dimethyl sulfide and a water molecule, this reaction happening in the periplasmic space. The second set of reactions starts with a hydrogen interacting with a menaquinone oxidoreductase resulting in the release of two electrons being released into the inner membrane which then react with with 2 hydrogen ion and a menaquinone to produce a menaquinol. This menaquinol then reacts with a trimethylamine N-oxide reductase following the same steps as mentioned before. The third set of reactions starts with with formate interacting with a formate dehydrogenase-O resulting in a release of carbon dioxide and a hydrogen ion, this releases 2 electrons that interact with a menaquinone and two hydrogen ions. This releases a menaquinol which then reacts with a trimethylamine N-oxide reductase following the same steps as mentioned before